Pathway: RNA degradation - Pectobacterium parvum
KEGG pathway ppav03018
Organism: Pectobacterium parvum (Prokaryotes > Bacteria > Enterobacteria > Pectobacterium)
The steps and any description are KEGG's general ones. This genome's genes are matched to them by orthology.
Class: Genetic Information Processing > Folding, sorting and degradation

The correct processing, quality control and turnover of cellular RNA molecules are critical to many aspects in the expression of genetic information. In eukaryotes, two major pathways of mRNA decay exist and both pathways are initiated by poly(A) shortening of the mRNA. In the 5' to 3' pathway, this is followed by decapping which then permits the 5' to 3' exonucleolytic degradation of transcripts. In the 3' to 5' pathway, the exosome, a large multisubunit complex, plays a key role. The exosome exists in archaeal cells, too. In bacteria, endoribonuclease E, a key enzyme involved in RNA decay and processing, organizes a protein complex called degradosome. RNase E or R interacts with the phosphate-dependent exoribonuclease polynucleotide phosphorylase, DEAD-box helicases, and additional factors in the RNA-degrading complex.

Genes
rppH (LOZ86_17130): RNA pyrophosphohydrolase [K08311; EC 3.6.1.-]
rne (LOZ86_09025): ribonuclease E [K08300; EC 3.1.26.12]
rhlB (LOZ86_02235): ATP-dependent RNA helicase RhlB [K03732; EC 5.6.2.7]
eno (LOZ86_04940): phosphopyruvate hydratase [K01689; EC 4.2.1.11]
pnp (LOZ86_03890): polyribonucleotide nucleotidyltransferase [K00962; EC 2.7.7.8]
rhlE (LOZ86_13800): ATP-dependent RNA helicase RhlE [K11927; EC 5.6.2.7]
rnr (LOZ86_04600): ribonuclease R [K12573; EC 3.1.13.1]
LOZ86_03900: DEAD/DEAH family ATP-dependent RNA helicase [K05592; EC 5.6.2.7]
recQ (LOZ86_02465): ATP-dependent DNA helicase RecQ [K03654; EC 5.6.2.4]
rho (LOZ86_02245): transcription termination factor Rho [K03628]
pfkA (LOZ86_20975): 6-phosphofructokinase [K00850; EC 2.7.1.11]
dnaK (LOZ86_18480): molecular chaperone DnaK [K04043]
groL (LOZ86_19590): chaperonin GroEL [K04077; EC 5.6.1.7]
hfq (LOZ86_18810): RNA chaperone Hfq [K03666]
ppk1 (LOZ86_14765): polyphosphate kinase 1 [K00937; EC 2.7.4.1]
pcnB (LOZ86_05835): polynucleotide adenylyltransferase PcnB [K00970; EC 2.7.7.19]
